Protein biosynthesis > organelle machinery > mitochondrial ribosome biogenesis > large ribosomal subunit proteome > component uL30m
Physcomitrium patens, MapMan bin assignment (MapMan store resource 542)

Identifier: 17.6.1.2.27
Parent bin: Protein biosynthesis > organelle machinery > mitochondrial ribosome biogenesis > large ribosomal subunit proteome

Genes assigned to this bin (1):
- pp3c26_2200v3.1
